Organism: Thermococcus thioreducens. Proteins placed by automatic annotation (unreviewed entries).

Member: pyridoxal 5'-phosphate synthase (glutamine hydrolyzing) (EC 4.3.3.6). Genes: pdxS (A3L14_01340, A0A0Q2M3W0)
  aldehydo-D-ribose 5-phosphate + D-glyceraldehyde 3-phosphate + L-glutamine = pyridoxal 5'-phosphate + L-glutamate + phosphate + 3 H2O + H(+) [RHEA:31507]
Member: pyridoxal 5'-phosphate synthase (glutamine hydrolyzing) (EC 4.3.3.6); glutaminase (EC 3.5.1.2). Genes: pdxT (A3L14_01345, A0A0Q2M3K2)
  aldehydo-D-ribose 5-phosphate + D-glyceraldehyde 3-phosphate + L-glutamine = pyridoxal 5'-phosphate + L-glutamate + phosphate + 3 H2O + H(+) [RHEA:31507]
  L-glutamine + H2O = L-glutamate + NH4(+) [RHEA:15889]

Pathway: pyridoxal 5'-phosphate biosynthesis (cofactor biosynthesis) in Thermococcus thioreducens.
